One subsystem of EMBL GEMs Amphibacillus marinus CGMCC 1 10434, a genome-scale metabolic model of Amphibacillus marinus CGMCC 1 10434: 5 reactions and 5 genes.
The model file names no subsystems; reactions are grouped by the subsystem or pathway that their identifiers have in BiGG, VMH, KEGG or MetaCyc, so a group may be only a fragment of its pathway.

- ATP + L-Glutamate + Ammonium => ADP + L-Glutamine + H+ + Phosphate in the cytosol. Glutamine synthetase (EC 6.3.1.2), encoded by WP_091494009.1.
- L-Glutamine + H2O => L-Glutamate + Ammonium in the cytosol. Glutaminase (EC 6.3.5.5), encoded by WP_091493925.1.
- L-Glutamate + H+ => 4-Aminobutanoate + CO2 in the cytosol. Glutamate Decarboxylase (EC 4.1.1.15), no gene assigned.
- L-Glutamate + H2O + NADP+ <=> 2-Oxoglutarate + H+ + NADPH + Ammonium in the cytosol. Glutamate dehydrogenase (NADP) (EC 1.4.1.4), encoded by WP_091496527.1.
- 2-Oxoglutarate + L-Glutamine + H+ + NADPH => 2 L-Glutamate + NADP+ in the cytosol. Glutamate synthase (NADPH) (EC 1.4.1.13), encoded by WP_091493683.1 and WP_091493687.1.

Genes: WP_091494009.1, WP_091496527.1, WP_091493925.1, WP_091493683.1, WP_091493687.1

Subsystem: Glutamate metabolism